Organism: Polynucleobacter cosmopolitanus. Proteins placed by automatic annotation (unreviewed entries).

Sub-pathway: (R)-pantoate from 3-methyl-2-oxobutanoate
Step 1 of 2: 3-methyl-2-oxobutanoate hydroxymethyltransferase (EC 2.1.2.11). Genes: panB (AOC33_00665, A0A229FUI2)
  (6R)-5,10-methylene-5,6,7,8-tetrahydrofolate + 3-methyl-2-oxobutanoate + H2O = 2-dehydropantoate + (6S)-5,6,7,8-tetrahydrofolate [RHEA:11824]
Step 2 of 2: 2-dehydropantoate 2-reductase (EC 1.1.1.169). Genes: AOC33_01960 (A0A229FV48)
  (R)-pantoate + NADP(+) = 2-dehydropantoate + NADPH + H(+) [RHEA:16233]

Sub-pathway: beta-alanine from L-aspartate
Step 1 of 1: aspartate 1-decarboxylase (EC 4.1.1.11). Genes: panD (AOC33_07635, A0A229FU20)
  L-aspartate + H(+) = beta-alanine + CO2 [RHEA:19497]

Sub-pathway: (R)-pantothenate from (R)-pantoate and beta-alanine
Step 1 of 1: pantoate--beta-alanine ligase (AMP-forming) (EC 6.3.2.1). Genes: panC (AOC33_04425, A0A229FXM8)
  (R)-pantoate + beta-alanine + ATP = (R)-pantothenate + AMP + diphosphate + H(+) [RHEA:10912]

Pathway: (R)-pantothenate biosynthesis (cofactor biosynthesis) in Polynucleobacter cosmopolitanus.
